Peptidoglycan biosynthesis in Peribacillus simplex

Class: Cell wall biogenesis. Proteins placed by automatic annotation (unreviewed entries).

Member: D-alanine--D-alanine ligase (EC 6.3.2.4). Genes: ddl (AS888_09830, A0A109MTL0)
  2 D-alanine + ATP = D-alanyl-D-alanine + ADP + phosphate + H(+) [RHEA:11224]
Member: UDP-N-acetylmuramate dehydrogenase (EC 1.3.1.98). Genes: murB (AS888_24695, A0A109MV89)
  UDP-N-acetyl-alpha-D-muramate + NADP(+) = UDP-N-acetyl-3-O-(1-carboxyvinyl)-alpha-D-glucosamine + NADPH + H(+) [RHEA:12248]
Member: glutamate racemase (EC 5.1.1.3). Genes: murI (AS888_11290, A0A109MRV5)
  L-glutamate = D-glutamate [RHEA:12813]
Member: UDP-N-acetylmuramoyl-L-alanine--D-glutamate ligase (EC 6.3.2.9). Genes: murD (AS888_24705, A0A125QRG1)
  UDP-N-acetyl-alpha-D-muramoyl-L-alanine + D-glutamate + ATP = UDP-N-acetyl-alpha-D-muramoyl-L-alanyl-D-glutamate + ADP + phosphate + H(+) [RHEA:16429]
Member: UDP-N-acetylglucosamine 1-carboxyvinyltransferase (EC 2.5.1.7). Genes: murA (AS888_14825, A0A109MZX0), murA (AS888_15030, A0A125QS86)
  phosphoenolpyruvate + UDP-N-acetyl-alpha-D-glucosamine = UDP-N-acetyl-3-O-(1-carboxyvinyl)-alpha-D-glucosamine + phosphate [RHEA:18681]
Member: UDP-N-acetylmuramate--L-alanine ligase (EC 6.3.2.8). Genes: murC (AS888_06655, A0A109MYM7)
  UDP-N-acetyl-alpha-D-muramate + L-alanine + ATP = UDP-N-acetyl-alpha-D-muramoyl-L-alanine + ADP + phosphate + H(+) [RHEA:23372]
Member: UDP-N-acetylmuramoyl-L-alanyl-D-glutamate--2,6-diaminopimelate ligase (EC 6.3.2.13). Genes: murE (AS888_24715, A0A120GNN9)
  UDP-N-acetyl-alpha-D-muramoyl-L-alanyl-D-glutamate + meso-2,6-diaminopimelate + ATP = UDP-N-acetyl-alpha-D-muramoyl-L-alanyl-gamma-D-glutamyl-meso-2,6-diaminopimelate + ADP + phosphate + H(+) [RHEA:23676]
Member: UDP-N-acetylmuramoyl-tripeptide--D-alanyl-D-alanine ligase (EC 6.3.2.10). Genes: murF (AS888_09835, A0A120GN64)
  D-alanyl-D-alanine + UDP-N-acetyl-alpha-D-muramoyl-L-alanyl-gamma-D-glutamyl-meso-2,6-diaminopimelate + ATP = UDP-N-acetyl-alpha-D-muramoyl-L-alanyl-gamma-D-glutamyl-meso-2,6-diaminopimeloyl-D-alanyl-D-alanine + ADP + phosphate + H(+) [RHEA:28374]
Member: phospho-N-acetylmuramoyl-pentapeptide-transferase (EC 2.7.8.13). Genes: mraY (AS888_24710, A0A120GNN6)
  UDP-N-acetyl-alpha-D-muramoyl-L-alanyl-gamma-D-glutamyl-meso-2,6-diaminopimeloyl-D-alanyl-D-alanine + di-trans,octa-cis-undecaprenyl phosphate = di-trans,octa-cis-undecaprenyl diphospho-N-acetyl-alpha-D-muramoyl-L-alanyl-D-glutamyl-meso-2,6-diaminopimeloyl-D-alanyl-D-alanine + UMP [RHEA:28386]
Member: undecaprenyldiphospho-muramoylpentapeptide beta-N-acetylglucosaminyltransferase (EC 2.4.1.227). Genes: murG (AS888_12865, A0A109N2R3)
  di-trans,octa-cis-undecaprenyl diphospho-N-acetyl-alpha-D-muramoyl-L-alanyl-D-glutamyl-meso-2,6-diaminopimeloyl-D-alanyl-D-alanine + UDP-N-acetyl-alpha-D-glucosamine = di-trans,octa-cis-undecaprenyl diphospho-[N-acetyl-alpha-D-glucosaminyl-(1->4)]-N-acetyl-alpha-D-muramoyl-L-alanyl-D-glutamyl-meso-2,6-diaminopimeloyl-D-alanyl-D-alanine + UDP + H(+) [RHEA:31227]
Other members. Genes: AS888_02645 (A0A109MSQ1), AS888_02440 (A0A109MSQ2), AS888_24725 (A0A109MV79), AS888_24720 (A0A109MVB3), AS888_23640 (A0A109MWF4), AS888_22650 (A0A109MWS1), AS888_18425 (A0A109MYQ4), murJ (AS888_14595, A0A109MZT1), AS888_03685 (A0A109N276), AS888_12095 (A0A109N331), AS888_12105 (A0A109N388), AS888_14690 (A0A120GQ71), AS888_04220 (A0A120GQR2), AS888_02340 (A0A125QR10), AS888_00330 (A0A125QRA5)
